Pathway: Aminoacyl-tRNA biosynthesis - Malacoplasma penetrans
KEGG pathway mpe00970
Organism: Malacoplasma penetrans (Prokaryotes > Bacteria > Mycoplasmatota > Malacoplasma)
Derived from the reference map by orthology, which does not show that the pathway is active here.
Class: Genetic Information Processing > Translation

[Reactions]
* L-Tyrosine => L-Tyrosyl-tRNA(Tyr). ATP + L-Tyrosine + tRNA(Tyr) <=> AMP + Diphosphate + L-Tyrosyl-tRNA(Tyr) (R02918, EC 6.1.1.1). Catalysed by tyrosyl-tRNA synthetase: MYPE7960.
* L-Alanine => L-Alanyl-tRNA. ATP + L-Alanine + tRNA(Ala) <=> AMP + Diphosphate + L-Alanyl-tRNA (R03038, EC 6.1.1.7). Catalysed by alanyl-tRNA synthetase: MYPE8540.
* L-Arginine => L-Arginyl-tRNA(Arg). ATP + L-Arginine + tRNA(Arg) <=> AMP + Diphosphate + L-Arginyl-tRNA(Arg) (R03646, EC 6.1.1.19). Catalysed by arginyl-tRNA synthetase: MYPE6120.
* L-Asparagine => L-Asparaginyl-tRNA(Asn). ATP + L-Asparagine + tRNA(Asn) <=> AMP + Diphosphate + L-Asparaginyl-tRNA(Asn) (R03648, EC 6.1.1.22). Catalysed by asparaginyl-tRNA synthetase: MYPE4040.
* L-Asparaginyl-tRNA(Asn) => L-Aspartyl-tRNA(Asn). L-Asparaginyl-tRNA(Asn) + L-Glutamate + Orthophosphate + ADP <=> L-Aspartyl-tRNA(Asn) + L-Glutamine + ATP + H2O (R04212, EC 6.3.5.6). Catalysed by aspartyl-tRNA(Asn)/glutamyl-tRNA(Gln) amidotransferase subunit A: MYPE2100; aspartyl-tRNA(Asn)/glutamyl-tRNA(Gln) amidotransferase subunit B: MYPE2110; aspartyl-tRNA(Asn)/glutamyl-tRNA(Gln) amidotransferase subunit C: MYPE2090.
* L-Cysteine => L-Cysteinyl-tRNA(Cys). ATP + L-Cysteine + tRNA(Cys) <=> AMP + Diphosphate + L-Cysteinyl-tRNA(Cys) (R03650, EC 6.1.1.16). Catalysed by cysteinyl-tRNA synthetase: MYPE220.
* Glutaminyl-tRNA => L-Glutamyl-tRNA(Gln). Glutaminyl-tRNA + L-Glutamate + Orthophosphate + ADP <=> L-Glutamyl-tRNA(Gln) + L-Glutamine + ATP + H2O (R03905, EC 6.3.5.7). Catalysed by aspartyl-tRNA(Asn)/glutamyl-tRNA(Gln) amidotransferase subunit A: MYPE2100; aspartyl-tRNA(Asn)/glutamyl-tRNA(Gln) amidotransferase subunit B: MYPE2110; aspartyl-tRNA(Asn)/glutamyl-tRNA(Gln) amidotransferase subunit C: MYPE2090.
* Glycine => Glycyl-tRNA(Gly). ATP + Glycine + tRNA(Gly) <=> AMP + Diphosphate + Glycyl-tRNA(Gly) (R03654, EC 6.1.1.14). Catalysed by glycyl-tRNA synthetase: MYPE3390.
* L-Histidine => L-Histidyl-tRNA(His). ATP + L-Histidine + tRNA(His) <=> AMP + Diphosphate + L-Histidyl-tRNA(His) (R03655, EC 6.1.1.21). Catalysed by histidyl-tRNA synthetase: MYPE2860.
* L-Isoleucine => L-Isoleucyl-tRNA(Ile). ATP + L-Isoleucine + tRNA(Ile) <=> AMP + Diphosphate + L-Isoleucyl-tRNA(Ile) (R03656, EC 6.1.1.5). Catalysed by isoleucyl-tRNA synthetase: MYPE8820.
* L-Leucine => L-Leucyl-tRNA. ATP + L-Leucine + tRNA(Leu) <=> AMP + Diphosphate + L-Leucyl-tRNA (R03657, EC 6.1.1.4). Catalysed by leucyl-tRNA synthetase: MYPE3890.
* L-Lysine => L-Lysyl-tRNA. ATP + L-Lysine + tRNA(Lys) <=> AMP + Diphosphate + L-Lysyl-tRNA (R03658, EC 6.1.1.6). Catalysed by lysyl-tRNA synthetase, class II: MYPE8420.
* L-Methionine => L-Methionyl-tRNA. ATP + L-Methionine + tRNA(Met) <=> AMP + Diphosphate + L-Methionyl-tRNA (R03659, EC 6.1.1.10). Catalysed by methionyl-tRNA synthetase: MYPE9380.
* L-Methionyl-tRNA + 10-Formyltetrahydrofolate <=> Tetrahydrofolate + N-Formylmethionyl-tRNA (R03940, EC 2.1.2.9). Catalysed by methionyl-tRNA formyltransferase: MYPE500.
* L-Phenylalanine => L-Phenylalanyl-tRNA(Phe). ATP + L-Phenylalanine + tRNA(Phe) <=> AMP + Diphosphate + L-Phenylalanyl-tRNA(Phe) (R03660, EC 6.1.1.20). Catalysed by phenylalanyl-tRNA synthetase alpha chain: MYPE9270; phenylalanyl-tRNA synthetase beta chain: MYPE9260.
* L-Proline => L-Prolyl-tRNA(Pro). ATP + L-Proline + tRNA(Pro) <=> AMP + Diphosphate + L-Prolyl-tRNA(Pro) (R03661, EC 6.1.1.15). Catalysed by prolyl-tRNA synthetase: MYPE8010.
* L-Serine => L-Seryl-tRNA(Ser). ATP + L-Serine + tRNA(Ser) <=> AMP + Diphosphate + L-Seryl-tRNA(Ser) (R03662, EC 6.1.1.11). Catalysed by seryl-tRNA synthetase: MYPE4060.
* L-Threonine => L-Threonyl-tRNA(Thr). ATP + L-Threonine + tRNA(Thr) <=> AMP + Diphosphate + L-Threonyl-tRNA(Thr) (R03663, EC 6.1.1.3). Catalysed by threonyl-tRNA synthetase: MYPE2740.
* L-Tryptophan => L-Tryptophanyl-tRNA(Trp). ATP + L-Tryptophan + tRNA(Trp) <=> AMP + Diphosphate + L-Tryptophanyl-tRNA(Trp) (R03664, EC 6.1.1.2). Catalysed by tryptophanyl-tRNA synthetase: MYPE4580.
* L-Valine => L-Valyl-tRNA(Val). ATP + L-Valine + tRNA(Val) <=> AMP + Diphosphate + L-Valyl-tRNA(Val) (R03665, EC 6.1.1.9). Catalysed by valyl-tRNA synthetase: MYPE420.
* L-Aspartate => L-Aspartyl-tRNA(Asp). tRNA(Asp) + L-Aspartate + ATP <=> L-Aspartyl-tRNA(Asp) + Diphosphate + AMP (R05577, EC 6.1.1.12). Catalysed by aspartyl-tRNA synthetase: MYPE2870.
* L-Glutamate => L-Glutamyl-tRNA(Glu). tRNA(Glu) + L-Glutamate + ATP <=> L-Glutamyl-tRNA(Glu) + Diphosphate + AMP (R05578, EC 6.1.1.17). Catalysed by glutamyl-tRNA synthetase: MYPE10370.
* L-Serine => L-Seryl-tRNA(Sec). ATP + L-Serine + tRNA(Sec) <=> AMP + Diphosphate + L-Seryl-tRNA(Sec) (R08218, EC 6.1.1.11). Catalysed by seryl-tRNA synthetase: MYPE4060.

[Other genes on the map]
* MYPE20120: tRNA-Ala [K14218]
* MYPE20130: tRNA-Arg [K14219]
* MYPE20150: tRNA-Arg [K14219]
* MYPE20030: tRNA-Arg [K14219]
* MYPE20040: tRNA-Asn [K14220]
* MYPE20210: tRNA-Asp [K14221]
* MYPE20140: tRNA-Cys [K14222]
* MYPE20240: tRNA-Gln [K14223]
* MYPE20050: tRNA-Glu [K14224]
* MYPE20270: tRNA-Gly [K14225]
* MYPE20290: tRNA-Gly [K14225]
* MYPE20110: tRNA-Ile [K14227]
* MYPE20280: tRNA-Leu [K14228]
* MYPE20260: tRNA-Leu [K14228]
* MYPE20090: tRNA-Leu [K14228]
* MYPE20080: tRNA-Lys [K14229]
* MYPE20250: tRNA-Lys [K14229]
* MYPE20200: tRNA-Met [K14230]
* MYPE20180: tRNA-Met [K14230]
* MYPE20170: tRNA-Met [K14230]
* MYPE20220: tRNA-Phe [K14231]
* MYPE20160: tRNA-Pro [K14232]
* MYPE20190: tRNA-Ser [K14233]
* MYPE20100: tRNA-Ser [K14233]
* MYPE20070: tRNA-Thr [K14234]
* MYPE20300: tRNA-Trp [K14235]
* MYPE20230: tRNA-Tyr [K14236]
* MYPE20060: tRNA-Val [K14237]
